Arginine biosynthesis in Paracholeplasma brassicae O502

Genome GCF_000967915.1 (Mycoplasmota); 1 of 12 orthologous groups present.

- ArgE, Acetylornithine deacetylase (COG0624; EC 3.5.1.16): BN853_RS03970 (WP_030004662.1, 458 aa)
  N(2)-acetyl-L-ornithine + H2O = L-ornithine + acetate
Not found in this genome: ArgA (COG1246), ArgJ (COG1364), ArgB (COG0548), ArgC (COG0002), ArgD (COG0160), ArgD (COG4992), CarA (COG0505), CarB (COG0458), ArgF (COG0078), ArgG (COG0137), ArgH (COG0165)
